Organism: Aegilops tauschii
Source: MapMan bin assignment (PLAZA 5.0)

Component (1):
AET1Gv20690300

MapMan bin: Cell cycle organisation > DNA replication > initiation > MCM8-9 auxiliary complex
Identifier: 13.2.2.2
Parent bin: Cell cycle organisation > DNA replication > initiation
Child terms with annotated genes: Cell cycle organisation > DNA replication > initiation > MCM8-9 auxiliary complex > component MCM8 (1)
